# Arginine and proline metabolism - Asparagus officinalis (garden asparagus)
KEGG pathway aof00330
Organism: Asparagus officinalis (garden asparagus) (Eukaryotes > Plants > Monocots > Asparagus family)
Derived from the reference map by orthology, which does not show that the pathway is active here.
Class: Metabolism > Amino acid metabolism

Proline metabolism (module M00972, complete in this genome)
1. L-Ornithine <=> L-Glutamate 5-semialdehyde. L-Ornithine + 2-Oxoglutarate <=> L-Glutamate 5-semialdehyde + L-Glutamate (R00667, EC 2.6.1.13). Catalysed by ornithine--oxo-acid transaminase: 109844992.
2. L-Glutamate 5-semialdehyde <=> (S)-1-Pyrroline-5-carboxylate. L-Glutamate 5-semialdehyde <=> (S)-1-Pyrroline-5-carboxylate + H2O (R03314). Non-enzymatic.
3. (S)-1-Pyrroline-5-carboxylate <=> L-Proline. L-Proline + NAD+ <=> (S)-1-Pyrroline-5-carboxylate + NADH + H+ (R01248, EC 1.5.1.2). Catalysed by pyrroline-5-carboxylate reductase: 109849064. Alternatively: L-Proline + NADP+ <=> (S)-1-Pyrroline-5-carboxylate + NADPH + H+ (R01251, EC 1.5.1.2). Catalysed by pyrroline-5-carboxylate reductase: 109849064.
4. L-Proline => (S)-1-Pyrroline-5-carboxylate. L-Proline + Quinone <=> (S)-1-Pyrroline-5-carboxylate + Hydroquinone (R01253, EC 1.5.5.2). Catalysed by proline dehydrogenase: 109826109.

Proline biosynthesis, glutamate => proline (module M00015, complete in this genome)
1. L-Glutamate => L-Glutamyl 5-phosphate. ATP + L-Glutamate <=> ADP + L-Glutamyl 5-phosphate (R00239, EC 2.7.2.11). Catalysed by delta-1-pyrroline-5-carboxylate synthetase: 109829830, 109843699, 109847764.
2. L-Glutamyl 5-phosphate => L-Glutamate 5-semialdehyde. L-Glutamate 5-semialdehyde + Orthophosphate + NADP+ <=> L-Glutamyl 5-phosphate + NADPH + H+ (R03313, EC 1.2.1.41). Catalysed by glutamate-5-semialdehyde dehydrogenase: 109835130; delta-1-pyrroline-5-carboxylate synthetase: 109829830, 109843699, 109847764.
3. L-Glutamate 5-semialdehyde <=> (S)-1-Pyrroline-5-carboxylate. L-Glutamate 5-semialdehyde <=> (S)-1-Pyrroline-5-carboxylate + H2O (R03314). Non-enzymatic.
4. (S)-1-Pyrroline-5-carboxylate <=> L-Proline. Reaction R01251 (109849064), as in step 3 of module M00972.

Polyamine biosynthesis, arginine => ornithine => putrescine (module M00134, complete in this genome)
1. L-Arginine => L-Ornithine. L-Arginine + H2O <=> L-Ornithine + Urea (R00551, EC 3.5.3.1). Catalysed by arginase: 109837781.
2. L-Ornithine => Putrescine. L-Ornithine <=> Putrescine + CO2 (R00670, EC 4.1.1.17). Catalysed by ornithine decarboxylase: 109828741, 109839001, 109839022.

Polyamine biosynthesis, arginine => agmatine => putrescine => spermidine (module M00133, partly present)
1. L-Arginine => Agmatine. L-Arginine <=> Agmatine + CO2 (R00566, EC 4.1.1.19). Catalysed by arginine decarboxylase: 109827932, 109837822.
2. Agmatine => Putrescine. Reaction R01157. No gene is listed for this step.
3. New starting compound: S-Adenosyl-L-methionine => S-Adenosylmethioninamine. S-Adenosyl-L-methionine + H+ <=> S-Adenosylmethioninamine + CO2 (R00178, EC 4.1.1.50). Catalysed by S-adenosylmethionine decarboxylase: 109831376, 109840532, 109841295, 109845038.
4. S-Adenosylmethioninamine + Putrescine => Spermidine. S-Adenosylmethioninamine + Putrescine <=> 5'-Methylthioadenosine + Spermidine (R01920, EC 2.5.1.16). Catalysed by spermidine synthase: 109840750, 109847455, 109848832, 109849120.

Further reactions
  N4-Acetylaminobutanal => 4-Acetamidobutanoate. N4-Acetylaminobutanal + NAD+ + H2O <=> 4-Acetamidobutanoate + NADH + H+ (R05050, EC 1.2.1.3). Catalysed by aldehyde dehydrogenase (NAD+): 109823674, 109830308, 109830441, 109839548, 109839572, 109840303; aldehyde dehydrogenase family 7 member A1: 109845011.
  L-Glutamate 5-semialdehyde => L-Glutamate. L-Glutamate 5-semialdehyde + NADP+ + H2O <=> L-Glutamate + NADPH + H+ (R13148, EC 1.2.1.88). Catalysed by 1-pyrroline-5-carboxylate dehydrogenase: 109820348, 109828298, 109843548, 109846305.
  L-Arginine => N(omega)-Hydroxyarginine. L-Arginine + Oxygen + NADPH + H+ <=> N(omega)-Hydroxyarginine + NADP+ + H2O (R00558, EC 1.14.13.39). Catalysed by nitric oxide-associated protein 1, plant: 109822646.
  N(omega)-Hydroxyarginine => Nitric oxide. NADPH + 2 N(omega)-Hydroxyarginine + 2 Oxygen + H+ <=> NADP+ + 2 Nitric oxide + 2 L-Citrulline + 2 H2O (R00111, EC 1.14.13.39). Catalysed by nitric oxide-associated protein 1, plant: 109822646.
  4-Guanidinobutanamide => 4-Guanidinobutanoate. 4-Guanidinobutanamide + H2O <=> 4-Guanidinobutanoate + Ammonia (R03180, EC 3.5.1.4). Catalysed by amidase: 109826950, 109849382.
  Agmatine => N-Carbamoylputrescine. Agmatine + H2O <=> N-Carbamoylputrescine + Ammonia (R01416, EC 3.5.3.12). Catalysed by agmatine deiminase: 109849420.
  N-Carbamoylputrescine => Putrescine. N-Carbamoylputrescine + H2O <=> Putrescine + CO2 + Ammonia (R01152, EC 3.5.1.53). Catalysed by N-carbamoylputrescine amidase: 109840214, 109849072.
  4-Aminobutyraldehyde => 4-Aminobutanoate. 4-Aminobutyraldehyde + NADP+ + H2O <=> 4-Aminobutanoate + NADPH + H+ (R01986, EC 1.2.1.3). Catalysed by aldehyde dehydrogenase (NAD+): 109823674, 109830308, 109830441, 109839548, 109839572, 109840303; aldehyde dehydrogenase family 7 member A1: 109845011.
  4-Aminobutyraldehyde => 4-Aminobutanoate. 4-Aminobutyraldehyde + NAD+ + H2O <=> 4-Aminobutanoate + NADH + H+ (R02549, EC 1.2.1.3). Catalysed by aldehyde dehydrogenase (NAD+): 109823674, 109830308, 109830441, 109839548, 109839572, 109840303; aldehyde dehydrogenase family 7 member A1: 109845011.
  Spermidine => 4-Aminobutyraldehyde. Spermidine + Oxygen + H2O <=> 1,3-Diaminopropane + 4-Aminobutyraldehyde + Hydrogen peroxide (R01914, EC 1.5.3.14). Catalysed by polyamine oxidase: 109819841, 109820991.
  Spermine => Spermidine. Spermine + Oxygen + H2O <=> Spermidine + 3-Aminopropanal + Hydrogen peroxide (R09076, EC 1.5.3.16, 1.5.3.17). Catalysed by polyamine oxidase: 109819841, 109820991; polyamine oxidase: 109827207, 109845387.
  Spermidine => Putrescine. Spermidine + Oxygen + H2O <=> Putrescine + 3-Aminopropanal + Hydrogen peroxide (R09077, EC 1.5.3.17). Catalysed by polyamine oxidase: 109827207, 109845387.
  L-Glutamate 5-semialdehyde => L-Glutamate. L-Glutamate 5-semialdehyde + NAD+ + H2O <=> L-Glutamate + NADH + H+ (R00245, EC 1.2.1.88). Catalysed by 1-pyrroline-5-carboxylate dehydrogenase: 109820348, 109828298, 109843548, 109846305.
  (S)-1-Pyrroline-5-carboxylate => L-Glutamate. (S)-1-Pyrroline-5-carboxylate + NAD+ + 2 H2O <=> L-Glutamate + NADH + H+ (R00707, EC 1.2.1.88). Catalysed by 1-pyrroline-5-carboxylate dehydrogenase: 109820348, 109828298, 109843548, 109846305.
  L-Proline => Hydroxyproline. L-Proline + 2-Oxoglutarate + Oxygen <=> Hydroxyproline + Succinate + CO2 (R01252, EC 1.14.11.2). Catalysed by prolyl 4-hydroxylase: 109819448, 109820046, 109820480, 109824435, 109832159, 109834171, 109842912, 109846332, 109849820.
  L-1-Pyrroline-3-hydroxy-5-carboxylate => Hydroxyproline. Hydroxyproline + NAD+ <=> L-1-Pyrroline-3-hydroxy-5-carboxylate + NADH + H+ (R03291, EC 1.5.1.2). Catalysed by pyrroline-5-carboxylate reductase: 109849064.
  L-1-Pyrroline-3-hydroxy-5-carboxylate => Hydroxyproline. Hydroxyproline + NADP+ <=> L-1-Pyrroline-3-hydroxy-5-carboxylate + NADPH + H+ (R03293, EC 1.5.1.2). Catalysed by pyrroline-5-carboxylate reductase: 109849064.
  L-4-Hydroxyglutamate semialdehyde => L-erythro-4-Hydroxyglutamate. L-erythro-4-Hydroxyglutamate + NADH + H+ <=> L-4-Hydroxyglutamate semialdehyde + NAD+ + H2O (R05051, EC 1.2.1.88). Catalysed by 1-pyrroline-5-carboxylate dehydrogenase: 109820348, 109828298, 109843548, 109846305.
  L-erythro-4-Hydroxyglutamate => (4R)-4-Hydroxy-2-oxoglutarate. L-erythro-4-Hydroxyglutamate + 2-Oxoglutarate <=> (4R)-4-Hydroxy-2-oxoglutarate + L-Glutamate (R05052, EC 2.6.1.1). Catalysed by aspartate aminotransferase, chloroplastic: 109819422; aspartate aminotransferase, cytoplasmic: 109839903, 109848335; aspartate aminotransferase, mitochondrial: 109823837.
  L-1-Pyrroline-3-hydroxy-5-carboxylate => L-erythro-4-Hydroxyglutamate. L-1-Pyrroline-3-hydroxy-5-carboxylate + NAD+ + 2 H2O <=> L-erythro-4-Hydroxyglutamate + NADH + H+ (R04444, EC 1.2.1.88). Catalysed by 1-pyrroline-5-carboxylate dehydrogenase: 109820348, 109828298, 109843548, 109846305.
  L-1-Pyrroline-3-hydroxy-5-carboxylate => L-erythro-4-Hydroxyglutamate. L-1-Pyrroline-3-hydroxy-5-carboxylate + NADP+ + 2 H2O <=> L-erythro-4-Hydroxyglutamate + NADPH + H+ (R04445, EC 1.2.1.88). Catalysed by 1-pyrroline-5-carboxylate dehydrogenase: 109820348, 109828298, 109843548, 109846305.
  Peptide => L-Proline. Peptide + H2O <=> L-Proline + Peptide (R00135, EC 3.4.11.5). Catalysed by proline iminopeptidase: 109839907.

Compounds on the reference map, across all species
Peptide; S-Adenosyl-L-methionine; Pyruvate; L-Glutamate; Glyoxylate; L-Arginine; L-Ornithine; Urea; Putrescine; L-Proline; Agmatine; Sarcosine; p-Coumaroyl-CoA; Creatine; Spermidine; 4-Aminobutanoate; Feruloyl-CoA; 5-Aminopentanoate; N-Carbamoylputrescine; L-Aspartate 4-semialdehyde; Nitric oxide; 4-Aminobutyraldehyde; Guanidinoacetate; Spermine; D-Proline; Creatinine; Homocarnosine; 1,3-Diaminopropane; 4-Guanidinobutanoate; N-Carbamoylsarcosine; 5-Amino-2-oxopentanoic acid; S-Adenosylmethioninamine; Hydroxyproline; L-Glutamate 5-semialdehyde; N-Acetyl-L-glutamate 5-semialdehyde; Nopaline; Phosphocreatine; N-Methylhydantoin; 4-Guanidinobutanal; N-Acetylputrescine; 4-Acetamidobutanoate; 4-Guanidinobutanamide; Phosphoguanidinoacetate; L-Glutamyl 5-phosphate; N2-Succinyl-L-arginine; Norspermidine; N2-Succinyl-L-ornithine; 1-Pyrroline-2-carboxylate; 5-Guanidino-2-oxopentanoate; (S)-1-Pyrroline-5-carboxylate; Octopine; L-1-Pyrroline-3-hydroxy-5-carboxylate; trans-3-Hydroxy-L-proline; N-Succinyl-L-glutamate; N-Succinyl-L-glutamate 5-semialdehyde; N(omega)-Hydroxyarginine; N4-Acetylaminobutanal; L-4-Hydroxyglutamate semialdehyde; L-Arginine phosphate; (4R)-4-Hydroxy-2-oxoglutarate; L-erythro-4-Hydroxyglutamate; Feruloylputrescine; gamma-L-Glutamylputrescine; gamma-Glutamyl-gamma-aminobutyraldehyde; 4-(L-gamma-Glutamylamino)butanoate; Carboxyspermidine; Carboxynorspermidine; p-Coumaroylputrescine; cis-3-Hydroxy-L-proline; N1-(3-Aminopropyl)agmatine; N1-[(S)-3-amino-3-carboxypropyl]agmatine

Modules complete in this genome
  Polyamine biosynthesis, arginine => ornithine => putrescine (M00134)
  Proline biosynthesis, glutamate => proline (M00015)
  Proline degradation, proline => glutamate (M00970)
  Proline metabolism (M00972)

Related pathways
  Citrate cycle (TCA cycle); Arginine biosynthesis; Alanine, aspartate and glutamate metabolism; Glycine, serine and threonine metabolism; Cysteine and methionine metabolism; Lysine degradation; beta-Alanine metabolism; D-Amino acid metabolism; Glutathione metabolism; Glyoxylate and dicarboxylate metabolism; Butanoate metabolism; Pantothenate and CoA biosynthesis; Tropane, piperidine and pyridine alkaloid biosynthesis
